One subsystem of AGORA2 Abiotrophia defectiva ATCC 49176, a genome-scale metabolic model of Abiotrophia defectiva ATCC 49176, version 2.01: 8 reactions and 6 genes.

- apoprotein + Coenzyme A → acyl carrier protein + proton + adenosine 3,5-bismonophosphate(4-) in the cytosol. acyl-carrier protein synthase (EC 2.7.8.7), encoded by 592010.4.peg.2614.
- 2-Dehydropantoate + proton + Nicotinamide adenine dinucleotide phosphate - reduced → Nicotinamide adenine dinucleotide phosphate + (R)-Pantoate in the cytosol. 2-dehydropantoate 2-reductase (EC 1.1.1.169), encoded by 592010.4.2788.peg or 592010.4.3103.peg.
- ATP + (R)-Pantothenate → D-4-Phosphopantothenate + ADP + proton in the cytosol. Pantothenate Kinase (EC 2.7.1.33), encoded by 592010.4.1094_9.peg.
- D-4-Phosphopantothenate + ATP + L-cysteine → N-((R)-4-Phosphopantothenoyl)-L-cysteine + AMP + proton + Diphosphate in the cytosol. Phosphopantothenate-Cysteine Ligase (EC 6.3.2.-, 6.3.2.5), no gene assigned.
- N-((R)-4-Phosphopantothenoyl)-L-cysteine + proton → Carbon dioxide + Pantetheine 4-phosphate in the cytosol. Phosphopantothenoylcysteine Decarboxylase (EC 4.1.1.36), no gene assigned.
- ATP + proton + Pantetheine 4-phosphate → Dephospho-CoA + Diphosphate in the cytosol. Phosphopantetheine Adenylyltransferase (Ec 2.7.7.3), encoded by 592010.4.2930_15.peg.
- ATP + Dephospho-CoA → ADP + Coenzyme A + proton in the cytosol. Dephospho Coenzyme A Kinase (EC 2.7.1.24), encoded by 592010.4.133_12.peg.
- ATP + pantetheine ⇌ ADP + proton + Pantetheine 4-phosphate in the cytosol. ATP:Pantothenate 4-Phosphotransferase (EC 2.7.1.33), encoded by 592010.4.1094_9.peg.

Subsystem: CoA synthesis